Organism: Phocaeicola salanitronis DSM 18170. Proteins placed by automatic annotation (unreviewed entries).

Sub-pathway: XMP from xanthine
Step 1 of 1: xanthine phosphoribosyltransferase (EC 2.4.2.22). Genes: xpt (Bacsa_2045, F0R3G9)
  XMP + diphosphate = xanthine + 5-phospho-alpha-D-ribose 1-diphosphate [RHEA:10800]

Pathway: XMP biosynthesis via salvage pathway (purine metabolism) in Phocaeicola salanitronis DSM 18170.
